Protoporphyrin-IX biosynthesis in Geomicrobium halophilum

Class: Porphyrin-containing compound metabolism. Proteins placed by automatic annotation (unreviewed entries).

Sub-pathway: 5-aminolevulinate from L-glutamyl-tRNA(Glu)
Step 1 of 2: glutamyl-tRNA reductase (EC 1.2.1.70). Genes: hemA (HNR44_000281, A0A841PWH8)
  (S)-4-amino-5-oxopentanoate + tRNA(Glu) + NADP(+) = L-glutamyl-tRNA(Glu) + NADPH + H(+) [RHEA:12344]
Step 2 of 2: glutamate-1-semialdehyde 2,1-aminomutase (EC 5.4.3.8). Genes: hemL (HNR44_000286, A0A841PHH3), hemL (HNR44_002617, A0A841PP66)
  (S)-4-amino-5-oxopentanoate = 5-aminolevulinate [RHEA:14265]

Sub-pathway: coproporphyrinogen-III from 5-aminolevulinate
Step 1 of 4: porphobilinogen synthase (EC 4.2.1.24). Genes: HNR44_000285 (A0A841PM84)
  2 5-aminolevulinate = porphobilinogen + 2 H2O + H(+) [RHEA:24064]
Step 3 of 4: uroporphyrinogen-III synthase (EC 4.2.1.75). Genes: HNR44_000284 (A0A841PWS4)
  hydroxymethylbilane = uroporphyrinogen III + H2O [RHEA:18965]
Step 4 of 4: uroporphyrinogen decarboxylase (EC 4.1.1.37). Genes: hemE (HNR44_001473, A0A841PP01)
  uroporphyrinogen III + 4 H(+) = coproporphyrinogen III + 4 CO2 [RHEA:19865]
